FMN biosynthesis in Centropus unirufus

Class: Cofactor biosynthesis. Proteins placed by automatic annotation (unreviewed entries).

Sub-pathway: FMN from riboflavin (ATP route)
Step 1 of 1: riboflavin kinase (EC 2.7.1.26). Genes: Rfk (CENUNI_R10928, A0A7K4ZXT2)
  riboflavin + ATP = FMN + ADP + H(+) [RHEA:14357]
